Organism: Polaribacter glomeratus. Proteins placed by automatic annotation (unreviewed entries).

Member: glucose-6-phosphate isomerase (EC 5.3.1.9). Genes: pgi (BTO16_14135, A0A2S7WI89)
  alpha-D-glucose 6-phosphate = beta-D-fructose 6-phosphate [RHEA:11816]
Member: triose-phosphate isomerase (EC 5.3.1.1). Genes: tpiA (BTO16_17040, A0A2S7WIV4)
  D-glyceraldehyde 3-phosphate = dihydroxyacetone phosphate [RHEA:18585]
Member: phosphoenolpyruvate carboxykinase (ATP) (EC 4.1.1.49). Genes: pckA (BTO16_16615, A0A2S7WJ35), pckA (BTO16_03040, A0A2S7WVI2)
  oxaloacetate + ATP = phosphoenolpyruvate + ADP + CO2 [RHEA:18617]
Member: pyruvate carboxylase (EC 6.4.1.1). Genes: BTO16_02005 (A0A2S7WV13)
  hydrogencarbonate + pyruvate + ATP = oxaloacetate + ADP + phosphate + H(+) [RHEA:20844]

Pathway: gluconeogenesis (carbohydrate biosynthesis) in Polaribacter glomeratus.
